A KEGG organism pathway
Organism: Candidatus Uabimicrobium helgolandensis (Prokaryotes > Bacteria > Planctomycetota > Uabimicrobium)
Projected from a reference pathway through KEGG orthologs, so not all of it need apply to this organism.

Genes
- UABHE_001046: acyl-CoA dehydrogenase [K00232; EC 1.3.3.6]
- UABHE_002024: AMP-binding protein [K01897; EC 6.2.1.3]
- UABHE_002330: long-chain fatty acid--CoA ligase [K01897; EC 6.2.1.3]
- UABHE_002996: long-chain fatty acid--CoA ligase [K01897; EC 6.2.1.3]
- UABHE_005521: long-chain fatty acid--CoA ligase [K01897; EC 6.2.1.3]
- mvk (UABHE_000276): (GenBank) mevalonate kinase [K00869; EC 2.7.1.36]
- UABHE_001582: FAD-dependent oxidoreductase [K00273; EC 1.4.3.3]
- UABHE_003562: NADP-dependent isocitrate dehydrogenase [K00031; EC 1.1.1.42]
- UABHE_003326: hypothetical protein [K01640; EC 4.1.3.4]
- UABHE_001615: superoxide dismutase [K04564; EC 1.15.1.1]
- UABHE_004869: superoxide dismutase [K04564; EC 1.15.1.1]

Name of this pathway: Peroxisome - Candidatus Uabimicrobium helgolandensis
KEGG pathway uhl04146
Class: Cellular Processes > Transport and catabolism

Peroxisomes are essential organelles that play a key role in redox signalling and lipid homeostasis. They contribute to many crucial metabolic processes such as fatty acid oxidation, biosynthesis of ether lipids and free radical detoxification. The biogenesis of peroxisomes starts with the early peroxins PEX3, PEX16 and PEX19 and proceeds via several steps. The import of membrane proteins into peroxisomes needs PEX19 for recognition, targeting and insertion via docking at PEX3. Matrix proteins in the cytosol are recognized by peroxisomal targeting signals (PTS) and transported to the docking complex at the peroxisomal membrane. Peroxisomes' deficiencies lead to severe and often fatal inherited peroxisomal disorders (PD). PDs are usually classified in two groups. The first group is disorders of peroxisome biogenesis which include Zellweger syndrome, and the second group is single peroxisomal enzyme deficiencies.
